MapMan bin: Redox homeostasis > ascorbate-based redox regulation > glutathione reductase (GR)
Species: Malus domestica
Database: MapMan bin assignment (PLAZA 5.0)
Identifier: 10.5.4
Parent bin: Redox homeostasis > ascorbate-based redox regulation

Genes assigned to this bin (3):
- MD04G1004900
- MD05G1205200
- MD10G1192300
